Organism: Oryza sativa japonica Nipponbare
Source: RiceCyc 3.0 (computationally predicted pathway/genome database)

Steps:
1. ammonia + H2O + CO2 + 2 ATP => phosphate + carbamoyl-phosphate + 2 ADP (EC 6.3.4.16)
   no enzyme is linked to this step in the database
2. L-ornithine + carbamoyl-phosphate => citrulline + phosphate (EC 2.1.3.3)
   enzyme: ornithine carbamoyltransferase, encoded by LOC_Os08g15030.1 (LOC_OS08G15030.1), LOC_Os02g47590.1 (LOC_OS02G47590.1)
   follows step 5
3. L-aspartate + citrulline + ATP => L-arginino-succinate + diphosphate + AMP (EC 6.3.4.5)
   enzyme: argininosuccinate synthase, encoded by LOC_Os12g13320.1 (LOC_OS12G13320.1)
   enzyme: unnamed (annotated "ARGSYNBSUB-PWY"), encoded by LOC_Os11g19770.1 (LOC_OS11G19770.1)
4. L-arginino-succinate => L-arginine + fumarate (EC 4.3.2.1)
   enzyme: aspartate ammonia-lyase, encoded by LOC_Os03g19280.1 (LOC_OS03G19280.1)
5. H2O + L-arginine => urea + L-ornithine (EC 3.5.3.1)
   enzyme: arginase, encoded by LOC_Os04g01590.1 (LOC_OS04G01590.1)

Genes (6): LOC_Os08g15030.1, LOC_Os02g47590.1, LOC_Os12g13320.1, LOC_Os11g19770.1, LOC_Os03g19280.1, LOC_Os04g01590.1

This is the pathway urea cycle

Identifier: PWY-4984
Synonyms: Krebs ornithine cycle; Krebs-Henseleit cycle
Pathway class: Nitrogen compounds
Part of: superpathway of citrulline metabolism
Expected taxonomic range: Mammalia
Evidence: computational
